Prephenate biosynthesis in Moraxella caviae

Class: Metabolic intermediate biosynthesis. Proteins placed by automatic annotation (unreviewed entries).

Sub-pathway: prephenate from chorismate
Step 1 of 1: chorismate mutase (EC 5.4.99.5); prephenate dehydratase (EC 4.2.1.51). Genes: B0181_07485 (A0A1S9ZZV1)
  chorismate = prephenate [RHEA:13897]
  prephenate + H(+) = 3-phenylpyruvate + CO2 + H2O [RHEA:21648]
